Glycerophospholipid metabolism in Enterococcus faecalis ERR1204022 (part 2 of 2)
Subsystem of AGORA2 Enterococcus faecalis ERR1204022, a genome-scale metabolic model of Enterococcus faecalis ERR1204022, version 2.01. It holds 151 reactions and 24 genes.

reaction | equation | compartment | EC | gene rule | PMID
G3PATI15: isopentadecanoyl-glycerol-3-phosphate O-acyltransferase | Glycerol 3-phosphate + H+ + fa3coa,Iso-C15:0 CoA Isopentadecanoyl-CoA => 1-isopentadecanoyl-sn-glycerol 3-phosphate (13-methyl-tetradecanoyl, iso-C15) + CoA | cytosol | 2.3.1.15 | ERR1204022.contigs.RAST.CDS.1926 and ERR1204022.contigs.RAST.CDS.868 | -
ACOAAGPATI15: isopentadecanoyl-1-acylglycerol-3-phosphate O-acyltransferase | 1-isopentadecanoyl-sn-glycerol 3-phosphate (13-methyl-tetradecanoyl, iso-C15) + fa3coa,Iso-C15:0 CoA Isopentadecanoyl-CoA => CoA + H+ + 1,2-diisopentadecanoyl-sn-glycerol 3-phosphate (13-methyl-tetradecanoyl, iso-C15) | cytosol | 2.3.1.51 | ERR1204022.contigs.RAST.CDS.2193 | -
DASYNI15: isopentadecanoyl-phosphatidate cytidylyltransferase | CTP + H+ + 1,2-diisopentadecanoyl-sn-glycerol 3-phosphate (13-methyl-tetradecanoyl, iso-C15) => CDP-1,2-diisopentadecanoylglycerol (13-methyl-tetradecanoyl, iso-C15) + Diphosphate | cytosol | 2.7.7.41 | ERR1204022.contigs.RAST.CDS.2401 | -
PGSAI15: isopentadecanoyl-CDPdiacylglycerolsn-glycerol-3-phosphate 3-phosphatidyltransferase | CDP-1,2-diisopentadecanoylglycerol (13-methyl-tetradecanoyl, iso-C15) + Glycerol 3-phosphate => CMP + H+ + Phosphatidylglycerophosphate (13-methyltetradecanoyl, iso-C15) | cytosol | 2.7.8.5 | ERR1204022.contigs.RAST.CDS.1099 | -
G3PATI16: isohexadecanoyl-glycerol-3-phosphate O-acyltransferase | Glycerol 3-phosphate + H+ + fa6coa,Iso-C16:0 CoA Isohexadecanoyl-CoA => 1-isohexadecanoyl-sn-glycerol 3-phosphate (14-methyl-pentadecanoyl, iso-C16) + CoA | cytosol | 2.3.1.15 | ERR1204022.contigs.RAST.CDS.1926 and ERR1204022.contigs.RAST.CDS.868 | -
ACOAAGPATI16: isohexadecanoyl-1-acylglycerol-3-phosphate O-acyltransferase | 1-isohexadecanoyl-sn-glycerol 3-phosphate (14-methyl-pentadecanoyl, iso-C16) + fa6coa,Iso-C16:0 CoA Isohexadecanoyl-CoA => CoA + H+ + 1,2-diisohexadecanoyl-sn-glycerol 3-phosphate (14-methyl-pentadecanoyl, iso-C16) | cytosol | 2.3.1.51 | ERR1204022.contigs.RAST.CDS.2193 | -
DASYNI16: isohexadecanoyl-phosphatidate cytidylyltransferase | CTP + H+ + 1,2-diisohexadecanoyl-sn-glycerol 3-phosphate (14-methyl-pentadecanoyl, iso-C16) => CDP-1,2-diisohexadecanoylglycerol (14-methyl-pentadecanoyl, iso-C16) + Diphosphate | cytosol | 2.7.7.41 | ERR1204022.contigs.RAST.CDS.2401 | -
PGSAI16: isohexadecanoyl-CDPdiacylglycerolsn-glycerol-3-phosphate 3-phosphatidyltransferase | CDP-1,2-diisohexadecanoylglycerol (14-methyl-pentadecanoyl, iso-C16) + Glycerol 3-phosphate => CMP + H+ + Phosphatidylglycerophosphate (14-methylpentadecanoyl, iso-C16) | cytosol | 2.7.8.5 | ERR1204022.contigs.RAST.CDS.1099 | -
G3PATI17: isoheptadecanoyl-glycerol-3-phosphate O-acyltransferase | Glycerol 3-phosphate + fa11coa, Iso-C17:0 CoA Isoheptadecanoyl-CoA => 1-isoheptadecanoyl-sn-glycerol 3-phosphate (15-methyl-hexadecanoyl, iso-C17) + CoA | cytosol | 2.3.1.15 | ERR1204022.contigs.RAST.CDS.1926 and ERR1204022.contigs.RAST.CDS.868 | -
ACOAAGPATI17: isoheptadecanoyl-1-acylglycerol-3-phosphate O-acyltransferase | 1-isoheptadecanoyl-sn-glycerol 3-phosphate (15-methyl-hexadecanoyl, iso-C17) + fa11coa, Iso-C17:0 CoA Isoheptadecanoyl-CoA => CoA + 1,2-diisoheptadecanoyl-sn-glycerol 3-phosphate (15-methyl-hexadecanoyl, iso-C17) | cytosol | 2.3.1.51 | ERR1204022.contigs.RAST.CDS.2193 | -
DASYNI17: isoheptadecanoyl-phosphatidate cytidylyltransferase | CTP + H+ + 1,2-diisoheptadecanoyl-sn-glycerol 3-phosphate (15-methyl-hexadecanoyl, iso-C17) => CDP-1,2-diisoheptadecanoylglycerol (15-methyl-hexadecanoyl, iso-C17) + Diphosphate | cytosol | 2.7.7.41 | ERR1204022.contigs.RAST.CDS.2401 | -
PGSAI17: isoheptadecanoyl-CDPdiacylglycerolsn-glycerol-3-phosphate 3-phosphatidyltransferase | CDP-1,2-diisoheptadecanoylglycerol (15-methyl-hexadecanoyl, iso-C17) + Glycerol 3-phosphate => CMP + H+ + Phosphatidylglycerophosphate (15-methyl-hexadecanoyl, iso-C17) | cytosol | 2.7.8.5 | ERR1204022.contigs.RAST.CDS.1099 | -
PGPPI17: isoheptadecanoyl-Phosphatidylglycerophosphate phosphohydrolase | H2O + Phosphatidylglycerophosphate (15-methyl-hexadecanoyl, iso-C17) => Phosphatidylglycerol (15-methyl-hexadecanoyl, iso-C17) + phosphate | cytosol | 3.1.3.27 | - | -
PSSAI17: isoheptadecanoyl-CDPdiacylglycerol-serine O-phosphatidyltransferase | CDP-1,2-diisoheptadecanoylglycerol (15-methyl-hexadecanoyl, iso-C17) + L-serine => CMP + H+ + Phosphatidylserine (15-methyl-hexadecanoyl, iso-C17) | cytosol | 2.7.8.8 | - | -
PSDI17: isoheptadecanoyl-phosphatidylserine decarboxylase | H+ + Phosphatidylserine (15-methyl-hexadecanoyl, iso-C17) => CO2 + Phosphatidylethanolamine (15-methyl-hexadecanoyl, iso-C17) | cytosol | 4.1.1.65 | - | -
G3PCT: glycerol-3-phosphate cytidylyltransferase | CTP + Glycerol 3-phosphate + H+ => CDPglycerol + Diphosphate | cytosol | 2.7.7.39 | ERR1204022.contigs.RAST.CDS.2643 | -
G3PD1: Glycerol-3-Phosphate Dehydrogenase (NAD) | Glycerol 3-phosphate + NAD+ <=> Dihydroxyacetone phosphate + H+ + NADH | cytosol | 1.1.1.94 | ERR1204022.contigs.RAST.CDS.1826 | -
ALKP: Alkaline Phosphatase | Dihydroxyacetone phosphate + H2O => glycerone + phosphate | cytosol | 3.1.3.1 | ERR1204022.contigs.RAST.CDS.530 | -
G3PD2: glycerol-3-phosphate dehydrogenase (NADP) | Glycerol 3-phosphate + NADP+ => Dihydroxyacetone phosphate + H+ + NADPH | cytosol | 1.1.1.94 | ERR1204022.contigs.RAST.CDS.1826 | -
G3PO: glycerol 3 phosphate oxidase | Glycerol 3-phosphate + O2 => Dihydroxyacetone phosphate + Hydrogen peroxide | cytosol | 1.1.3.21 | ERR1204022.contigs.RAST.CDS.2806 | -
PSSA180: Phosphatidylserine syntase (n-C18:0) | CDP-1,2-dioctadecanoylglycerol + L-serine => CMP + H+ + phosphatidylserine (dioctadecanoyl, n-C18:0) | cytosol | 2.7.8.8 | - | -
PSD180: Phosphatidylserine decarboxylase (n-C18:0) | H+ + phosphatidylserine (dioctadecanoyl, n-C18:0) => CO2 + phosphatidylethanolamine (dioctadecanoyl, n-C18:0) | cytosol | 4.1.1.65 | - | -
APAT: apolipoprotein N acyl transferase | Acetyl-CoA + H2O + 2,3,4,5-Tetrahydrodipicolinate <=> N Acetyl L 2 amino 6 oxopimelate + CoA | cytosol | 2.3.1.- | ERR1204022.contigs.RAST.CDS.1382 | -
DAGK120: diacylglycerol kinase (n-C12:0) | 1,2-Diacyl-sn-glycerol (didodecanoyl, n-C12:0) + ATP => ADP + H+ + 1,2-didodecanoyl-sn-glycerol 3-phosphate | cytosol | 2.7.1.107 | ERR1204022.contigs.RAST.CDS.2470 | -
DAGK140: diacylglycerol kinase (n-C14:0) | 1,2-Diacyl-sn-glycerol (ditetradecanoyl, n-C14:0) + ATP => ADP + H+ + 1,2-ditetradecanoyl-sn-glycerol 3-phosphate | cytosol | 2.7.1.107 | ERR1204022.contigs.RAST.CDS.2470 | -
DAGK141: diacylglycerol kinase (n-C14:1) | 1,2-Diacyl-sn-glycerol (ditetradec-7-enoyl, n-C14:1) + ATP => ADP + H+ + 1,2-ditetradec-7-enoyl-sn-glycerol 3-phosphate | cytosol | 2.7.1.107 | ERR1204022.contigs.RAST.CDS.2470 | -
DAGK160: diacylglycerol kinase (n-C16:0) | 1,2-Diacyl-sn-glycerol (dihexadecanoyl, n-C16:0) + ATP => ADP + H+ + 1,2-dihexadecanoyl-sn-glycerol 3-phosphate | cytosol | 2.7.1.107 | ERR1204022.contigs.RAST.CDS.2470 | -
DAGK161: diacylglycerol kinase (n-C16:1) | 1,2-Diacyl-sn-glycerol (dihexadec-9-enoyl, n-C16:1) + ATP => ADP + H+ + 1,2-dihexadec-9-enoyl-sn-glycerol 3-phosphate | cytosol | 2.7.1.107 | ERR1204022.contigs.RAST.CDS.2470 | -
DAGK180: diacylglycerol kinase (n-C18:0) | 1,2-Diacyl-sn-glycerol (dioctadecanoyl, n-C18:0) + ATP => ADP + H+ + 1,2-dioctadecanoyl-sn-glycerol 3-phosphate | cytosol | 2.7.1.107 | ERR1204022.contigs.RAST.CDS.2470 | -
DAGK181: diacylglycerol kinase (n-C18:1) | 1,2-Diacyl-sn-glycerol (dioctadec-11-enoyl, n-C18:1) + ATP => ADP + H+ + 1,2-dioctadec-11-enoyl-sn-glycerol 3-phosphate | cytosol | 2.7.1.107 | ERR1204022.contigs.RAST.CDS.2470 | -
GPDDA1: Glycerophosphodiester Phosphodiesterase (Glycerophosphocholine) | sn-Glycero-3-phosphocholine + H2O => Choline + Glycerol 3-phosphate + H+ | cytosol | 3.1.4.2, 3.1.4.46 | ERR1204022.contigs.RAST.CDS.1155 or ERR1204022.contigs.RAST.CDS.2827 or ERR1204022.contigs.RAST.CDS.2650 | -
IAHDGK: anteisoheptadecanoyl-Diacylglycerol kinase | 1,2-Dianteisoheptadecanoyl-sn-glycerol + ATP => ADP + H+ + 1,2-dianteisoheptadecanoyl-sn-glycerol 3-phosphate (14-methyl-hexadecanoyl, anteiso-C17) | cytosol | 2.7.1.107 | ERR1204022.contigs.RAST.CDS.2470 | -
IAPDGK: anteisopentadecanoyl-Diacylglycerol kinase | 1,2-Dianteisopentadecanoyl-sn-glycerol + ATP => ADP + H+ + 1,2-dianteisopentadecanoyl-sn-glycerol 3-phosphate (12-methyl-tetradecanoyl, anteiso-C15) | cytosol | 2.7.1.107 | ERR1204022.contigs.RAST.CDS.2470 | -
IHDGK: isoheptadecanoyl-Diacylglycerol kinase | 1,2-Diisoheptadecanoyl-sn-glycerol + ATP => ADP + H+ + 1,2-diisoheptadecanoyl-sn-glycerol 3-phosphate (15-methyl-hexadecanoyl, iso-C17) | cytosol | 2.7.1.107 | ERR1204022.contigs.RAST.CDS.2470 | -
IHXDGK: isohexadecanoyl-Diacylglycerol kinase | 1,2-Diisohexadecanoyl-sn-glycerol + ATP => ADP + H+ + 1,2-diisohexadecanoyl-sn-glycerol 3-phosphate (14-methyl-pentadecanoyl, iso-C16) | cytosol | 2.7.1.107 | ERR1204022.contigs.RAST.CDS.2470 | -
IPDGK: isopentadecanoyl-Diacylglycerol kinase | 1,2-Diisopentadecanoyl-sn-glycerol + ATP => ADP + H+ + 1,2-diisopentadecanoyl-sn-glycerol 3-phosphate (13-methyl-tetradecanoyl, iso-C15) | cytosol | 2.7.1.107 | ERR1204022.contigs.RAST.CDS.2470 | -
ITDGK: isotetradecanoyl-Diacylglycerol kinase | 1,2-Diisotetradecanoyl-sn-glycerol + ATP => ADP + H+ + 1,2-diisotetradecanoyl-sn-glycerol 3-phosphate (12-methyl-tridecanoyl, iso-C14) | cytosol | 2.7.1.107 | ERR1204022.contigs.RAST.CDS.2470 | -
LPLIPAL1E120: Lysophospholipase L1 (2-acylglycerophosphoethanolamine, n-C12:0) | 1-Acyl-sn-glycero-3-phosphoethanolamine (n-C12:0) + H2O => laurate + sn-Glycero-3-phosphoethanolamine + H+ | cytosol | 3.1.1.5 | ERR1204022.contigs.RAST.CDS.708 or ERR1204022.contigs.RAST.CDS.35 | -
GPDDA2: Glycerophosphodiester phosphodiesterase (Glycerophosphoethanolamine) | sn-Glycero-3-phosphoethanolamine + H2O => Ethanolamine + Glycerol 3-phosphate + H+ | cytosol | 3.1.4.46 | ERR1204022.contigs.RAST.CDS.1155 or ERR1204022.contigs.RAST.CDS.2827 or ERR1204022.contigs.RAST.CDS.2650 | -
LPLIPAL1E140: Lysophospholipase L1 (2-acylglycerophosphoethanolamine, n-C14:0) | 1-Acyl-sn-glycero-3-phosphoethanolamine (n-C14:0) + H2O => sn-Glycero-3-phosphoethanolamine + H+ + tetradecanoate (n-C14:0) | cytosol | 3.1.1.5 | ERR1204022.contigs.RAST.CDS.35 or ERR1204022.contigs.RAST.CDS.708 | -
LPLIPAL1E141: Lysophospholipase L1 (2-acylglycerophosphoethanolamine, n-C14:1) | 1-Acyl-sn-glycero-3-phosphoethanolamine (n-C14:1) + H2O => sn-Glycero-3-phosphoethanolamine + H+ + tetradecenoate (n-C14:1) | cytosol | 3.1.1.5 | ERR1204022.contigs.RAST.CDS.708 or ERR1204022.contigs.RAST.CDS.35 | -
LPLIPAL1E160: Lysophospholipase L1 (2-acylglycerophosphoethanolamine, n-C16:0) | 1-Acyl-sn-glycero-3-phosphoethanolamine (n-C16:0) + H2O => sn-Glycero-3-phosphoethanolamine + H+ + Hexadecanoate (n-C16:0) | cytosol | 3.1.1.5 | ERR1204022.contigs.RAST.CDS.35 or ERR1204022.contigs.RAST.CDS.708 | -
LPLIPAL1E161: Lysophospholipase L1 (2-acylglycerophosphoethanolamine, n-C16:1) | 1-Acyl-sn-glycero-3-phosphoethanolamine (n-C16:1) + H2O => sn-Glycero-3-phosphoethanolamine + H+ + Hexadecenoate (n-C16:1) | cytosol | 3.1.1.5 | ERR1204022.contigs.RAST.CDS.35 or ERR1204022.contigs.RAST.CDS.708 | -
LPLIPAL1E180: Lysophospholipase L1 (2-acylglycerophosphoethanolamine, n-C18:0) | 1-Acyl-sn-glycero-3-phosphoethanolamine (n-C18:0) + H2O => sn-Glycero-3-phosphoethanolamine + H+ + octadecanoate (n-C18:0) | cytosol | 3.1.1.5 | ERR1204022.contigs.RAST.CDS.708 or ERR1204022.contigs.RAST.CDS.35 | -
LPLIPAL1E181: Lysophospholipase L1 (2-acylglycerophosphoethanolamine, n-C18:1) | 1-Acyl-sn-glycero-3-phosphoethanolamine (n-C18:1) + H2O => sn-Glycero-3-phosphoethanolamine + H+ + octadecenoate (n-C18:1) | cytosol | 3.1.1.5 | ERR1204022.contigs.RAST.CDS.35 or ERR1204022.contigs.RAST.CDS.708 | -
LPLIPAL1G120: Lysophospholipase L1 (2-acylglycerophosphoglycerol, n-C12:0) | 1-Acyl-sn-glycero-3-phosphoglycerol (n-C12:0) + H2O => laurate + Glycerophosphoglycerol + H+ | cytosol | 3.1.1.5 | ERR1204022.contigs.RAST.CDS.708 or ERR1204022.contigs.RAST.CDS.35 | -
GPDDA4: Glycerophosphodiester phosphodiesterase (Glycerophosphoglycerol) | Glycerophosphoglycerol + H2O => Glycerol 3-phosphate + Glycerol + H+ | cytosol | 3.1.4.46 | ERR1204022.contigs.RAST.CDS.2827 or ERR1204022.contigs.RAST.CDS.2650 or ERR1204022.contigs.RAST.CDS.1155 | -
LPLIPAL1G140: Lysophospholipase L1 (2-acylglycerophosphoglycerol, n-C14:0) | 1-Acyl-sn-glycero-3-phosphoglycerol (n-C14:0) + H2O => Glycerophosphoglycerol + H+ + tetradecanoate (n-C14:0) | cytosol | 3.1.1.5 | ERR1204022.contigs.RAST.CDS.708 or ERR1204022.contigs.RAST.CDS.35 | -
LPLIPAL1G141: Lysophospholipase L1 (2-acylglycerophosphoglycerol, n-C14:1) | 1-Acyl-sn-glycero-3-phosphoglycerol (n-C14:1) + H2O => Glycerophosphoglycerol + H+ + tetradecenoate (n-C14:1) | cytosol | 3.1.1.5 | ERR1204022.contigs.RAST.CDS.35 or ERR1204022.contigs.RAST.CDS.708 | -
LPLIPAL1G160: Lysophospholipase L1 (2-acylglycerophosphoglycerol, n-C16:0) | 1-Acyl-sn-glycero-3-phosphoglycerol (n-C16:0) + H2O => Glycerophosphoglycerol + H+ + Hexadecanoate (n-C16:0) | cytosol | 3.1.1.5 | ERR1204022.contigs.RAST.CDS.708 or ERR1204022.contigs.RAST.CDS.35 | -
LPLIPAL1G161: Lysophospholipase L1 (2-acylglycerophosphoglycerol, n-C16:1) | 1-Acyl-sn-glycero-3-phosphoglycerol (n-C16:1) + H2O => Glycerophosphoglycerol + H+ + Hexadecenoate (n-C16:1) | cytosol | 3.1.1.5 | ERR1204022.contigs.RAST.CDS.35 or ERR1204022.contigs.RAST.CDS.708 | -
LPLIPAL1G180: Lysophospholipase L1 (2-acylglycerophosphoglycerol, n-C18:0) | 1-Acyl-sn-glycero-3-phosphoglycerol (n-C18:0) + H2O => Glycerophosphoglycerol + H+ + octadecanoate (n-C18:0) | cytosol | 3.1.1.5 | ERR1204022.contigs.RAST.CDS.35 or ERR1204022.contigs.RAST.CDS.708 | -
LPLIPAL1G181: Lysophospholipase L1 (2-acylglycerophosphoglycerol, n-C18:1) | 1-Acyl-sn-glycero-3-phosphoglycerol (n-C18:1) + H2O => Glycerophosphoglycerol + H+ + octadecenoate (n-C18:1) | cytosol | 3.1.1.5 | ERR1204022.contigs.RAST.CDS.708 or ERR1204022.contigs.RAST.CDS.35 | -
LPLIPAL2A120: Lysophospholipase L2 (2-acylglycerophosphotidate, n-C12:0) | 2-dodecanoyl-sn-glycerol 3-phosphate + H2O => laurate + Glycerol 3-phosphate + 2 H+ | cytosol | 3.1.1.5 | ERR1204022.contigs.RAST.CDS.35 or ERR1204022.contigs.RAST.CDS.708 | -
LPLIPAL2A140: Lysophospholipase L2 (2-acylglycerophosphotidate, n-C14:0) | 2-tetradecanoyl-sn-glycerol 3-phosphate + H2O => Glycerol 3-phosphate + 2 H+ + tetradecanoate (n-C14:0) | cytosol | 3.1.1.5 | ERR1204022.contigs.RAST.CDS.708 or ERR1204022.contigs.RAST.CDS.35 | -
LPLIPAL2A141: Lysophospholipase L2 (2-acylglycerophosphotidate, n-C14:1) | 2-tetradec-7-enoyl-sn-glycerol 3-phosphate + H2O => Glycerol 3-phosphate + 2 H+ + tetradecenoate (n-C14:1) | cytosol | 3.1.1.5 | ERR1204022.contigs.RAST.CDS.35 or ERR1204022.contigs.RAST.CDS.708 | -
LPLIPAL2A160: Lysophospholipase L2 (2-acylglycerophosphotidate, n-C16:0) | 2-hexadecanoyl-sn-glycerol 3-phosphate + H2O => Glycerol 3-phosphate + 2 H+ + Hexadecanoate (n-C16:0) | cytosol | 3.1.1.5 | ERR1204022.contigs.RAST.CDS.708 or ERR1204022.contigs.RAST.CDS.35 | -
LPLIPAL2A161: Lysophospholipase L2 (2-acylglycerophosphotidate, n-C16:1) | 2-hexadec-9-enoyl-sn-glycerol 3-phosphate + H2O => Glycerol 3-phosphate + 2 H+ + Hexadecenoate (n-C16:1) | cytosol | 3.1.1.5 | ERR1204022.contigs.RAST.CDS.708 or ERR1204022.contigs.RAST.CDS.35 | -
LPLIPAL2A180: Lysophospholipase L2 (2-acylglycerophosphotidate, n-C18:0) | 2-octadecanoyl-sn-glycerol 3-phosphate + H2O => Glycerol 3-phosphate + 2 H+ + octadecanoate (n-C18:0) | cytosol | 3.1.1.5 | ERR1204022.contigs.RAST.CDS.708 or ERR1204022.contigs.RAST.CDS.35 | -
LPLIPAL2A181: Lysophospholipase L2 (2-acylglycerophosphotidate, n-C18:1) | 2-octadec-11-enoyl-sn-glycerol 3-phosphate + H2O => Glycerol 3-phosphate + 2 H+ + octadecenoate (n-C18:1) | cytosol | 3.1.1.5 | ERR1204022.contigs.RAST.CDS.708 or ERR1204022.contigs.RAST.CDS.35 | -
LPLIPAL2E120: Lysophospholipase L2 (2-acylglycerophosphoethanolamine, n-C12:0) | 2-Acyl-sn-glycero-3-phosphoethanolamine (n-C12:0) + H2O => laurate + sn-Glycero-3-phosphoethanolamine + H+ | cytosol | 3.1.1.5 | ERR1204022.contigs.RAST.CDS.708 or ERR1204022.contigs.RAST.CDS.35 | -
LPLIPAL2E140: Lysophospholipase L2 (2-acylglycerophosphoethanolamine, n-C14:0) | 2-Acyl-sn-glycero-3-phosphoethanolamine (n-C14:0) + H2O => sn-Glycero-3-phosphoethanolamine + H+ + tetradecanoate (n-C14:0) | cytosol | 3.1.1.5 | ERR1204022.contigs.RAST.CDS.708 or ERR1204022.contigs.RAST.CDS.35 | -
LPLIPAL2E141: Lysophospholipase L2 (2-acylglycerophosphoethanolamine, n-C14:1) | 2-Acyl-sn-glycero-3-phosphoethanolamine (n-C14:1) + H2O => sn-Glycero-3-phosphoethanolamine + H+ + tetradecenoate (n-C14:1) | cytosol | 3.1.1.5 | ERR1204022.contigs.RAST.CDS.35 or ERR1204022.contigs.RAST.CDS.708 | -
LPLIPAL2E160: Lysophospholipase L2 (2-acylglycerophosphoethanolamine, n-C16:0) | 2-Acyl-sn-glycero-3-phosphoethanolamine (n-C16:0) + H2O => sn-Glycero-3-phosphoethanolamine + H+ + Hexadecanoate (n-C16:0) | cytosol | 3.1.1.5 | ERR1204022.contigs.RAST.CDS.35 or ERR1204022.contigs.RAST.CDS.708 | -
LPLIPAL2E161: Lysophospholipase L2 (2-acylglycerophosphoethanolamine, n-C16:1) | 2-Acyl-sn-glycero-3-phosphoethanolamine (n-C16:1) + H2O => sn-Glycero-3-phosphoethanolamine + H+ + Hexadecenoate (n-C16:1) | cytosol | 3.1.1.5 | ERR1204022.contigs.RAST.CDS.708 or ERR1204022.contigs.RAST.CDS.35 | -
LPLIPAL2E180: Lysophospholipase L2 (2-acylglycerophosphoethanolamine, n-C18:0) | 2-Acyl-sn-glycero-3-phosphoethanolamine (n-C18:0) + H2O => sn-Glycero-3-phosphoethanolamine + H+ + octadecanoate (n-C18:0) | cytosol | 3.1.1.5 | ERR1204022.contigs.RAST.CDS.35 or ERR1204022.contigs.RAST.CDS.708 | -
LPLIPAL2E181: Lysophospholipase L2 (2-acylglycerophosphoethanolamine, n-C18:1) | 2-Acyl-sn-glycero-3-phosphoethanolamine (n-C18:1) + H2O => sn-Glycero-3-phosphoethanolamine + H+ + octadecenoate (n-C18:1) | cytosol | 3.1.1.5 | ERR1204022.contigs.RAST.CDS.708 or ERR1204022.contigs.RAST.CDS.35 | -
LPLIPAL2G120: Lysophospholipase L2 (2-acylglycerophosphoglycerol, n-C12:0) | 2-Acyl-sn-glycero-3-phosphoglycerol (n-C12:0) + H2O => laurate + Glycerophosphoglycerol + H+ | cytosol | 3.1.1.5 | ERR1204022.contigs.RAST.CDS.35 or ERR1204022.contigs.RAST.CDS.708 | -
LPLIPAL2G140: Lysophospholipase L2 (2-acylglycerophosphoglycerol, n-C14:0) | 2-Acyl-sn-glycero-3-phosphoglycerol (n-C14:0) + H2O => Glycerophosphoglycerol + H+ + tetradecanoate (n-C14:0) | cytosol | 3.1.1.5 | ERR1204022.contigs.RAST.CDS.35 or ERR1204022.contigs.RAST.CDS.708 | -
LPLIPAL2G141: Lysophospholipase L2 (2-acylglycerophosphoglycerol, n-C14:1) | 2-Acyl-sn-glycero-3-phosphoglycerol (n-C14:1) + H2O => Glycerophosphoglycerol + H+ + tetradecenoate (n-C14:1) | cytosol | 3.1.1.5 | ERR1204022.contigs.RAST.CDS.708 or ERR1204022.contigs.RAST.CDS.35 | -
LPLIPAL2G160: Lysophospholipase L2 (2-acylglycerophosphoglycerol, n-C16:0) | 2-Acyl-sn-glycero-3-phosphoglycerol (n-C16:0) + H2O => Glycerophosphoglycerol + H+ + Hexadecanoate (n-C16:0) | cytosol | 3.1.1.5 | ERR1204022.contigs.RAST.CDS.35 or ERR1204022.contigs.RAST.CDS.708 | -
LPLIPAL2G161: Lysophospholipase L2 (2-acylglycerophosphoglycerol, n-C16:1) | 2-Acyl-sn-glycero-3-phosphoglycerol (n-C16:1) + H2O => Glycerophosphoglycerol + H+ + Hexadecenoate (n-C16:1) | cytosol | 3.1.1.5 | ERR1204022.contigs.RAST.CDS.35 or ERR1204022.contigs.RAST.CDS.708 | -
LPLIPAL2G180: Lysophospholipase L2 (2-acylglycerophosphoglycerol, n-C18:0) | 2-Acyl-sn-glycero-3-phosphoglycerol (n-C18:0) + H2O => Glycerophosphoglycerol + H+ + octadecanoate (n-C18:0) | cytosol | 3.1.1.5 | ERR1204022.contigs.RAST.CDS.708 or ERR1204022.contigs.RAST.CDS.35 | -
LPLIPAL2G181: Lysophospholipase L2 (2-acylglycerophosphoglycerol, n-C18:1) | 2-Acyl-sn-glycero-3-phosphoglycerol (n-C18:1) + H2O => Glycerophosphoglycerol + H+ + octadecenoate (n-C18:1) | cytosol | 3.1.1.5 | ERR1204022.contigs.RAST.CDS.708 or ERR1204022.contigs.RAST.CDS.35 | -